Pyruvate oxidation in Iodobacter ciconiae H11R3

Genome GCF_003952345.1 (Betaproteobacteria); 3 of 10 orthologous groups present.

- AceF, Pyruvate/2-oxoglutarate dehydrogenase complex, dihydrolipoamide acyltransferase (E2) component (COG0508; EC 2.3.1.12): EJO50_RS03455 (WP_125971619.1, 407 aa), EJO50_RS09580 (WP_125973670.1, 534 aa), EJO50_RS09585 (WP_125976407.1, 597 aa), EJO50_RS13520 (WP_125974993.1, 159 aa)
  N(6)-[(R)-dihydrolipoyl]-L-lysyl-[protein] + acetyl-CoA = N(6)-[(R)-S(8)-acetyldihydrolipoyl]-L-lysyl-[protein] + CoA
- PflD, Pyruvate-formate lyase (COG1882; EC 2.3.1.54): EJO50_RS05495 (WP_125972225.1, 770 aa)
  formate + acetyl-CoA = pyruvate + CoA
- AceE, Pyruvate dehydrogenase complex, dehydrogenase (E1) component (COG2609; EC 1.2.4.1): EJO50_RS09575 (WP_125973668.1, 886 aa)
  N(6)-[(R)-lipoyl]-L-lysyl-[protein] + pyruvate + H(+) = N(6)-[(R)-S(8)-acetyldihydrolipoyl]-L-lysyl-[protein] + CO2
Not found in this genome: AcoB (COG0022), PorA (COG0674), PorB (COG1013), PorG (COG1014), AcoA (COG1071), PorD (COG1144), PDC1 (COG3961)
